Triacylglycerol biosynthesis in Pseudocercospora fijiensis CIRAD86

Class: Glycerolipid metabolism. Proteins placed by automatic annotation (unreviewed entries).

Member: diacylglycerol O-acyltransferase (EC 2.3.1.20). Genes: MYCFIDRAFT_118400 (M3ASJ4)
  an acyl-CoA + a 1,2-diacyl-sn-glycerol = a triacyl-sn-glycerol + CoA [RHEA:10868]
